tRNA modification in Vagococcus penaei CD276T

Genome GCF_001998885.1 (Bacilli); 33 of 67 orthologous groups present.

- DusA, tRNA-dihydrouridine synthase (COG0042; EC 1.3.1.91): BW732_RS05610 (WP_077275861.1, 324 aa), BW732_RS06795 (WP_237301611.1, 313 aa)
  (1) 5,6-dihydrouridine(20) in tRNA + NADP(+) = uridine(20) in tRNA + NADPH + H(+). (2) 5,6-dihydrouridine(20) in tRNA + NAD(+) = uridine(20) in tRNA + NADH + H(+)
- MiaA, tRNA A37 N6-isopentenylltransferase MiaA (COG0324; EC 2.5.1.75): BW732_RS02310 (WP_077275277.1, 318 aa)
  adenosine(37) in tRNA + dimethylallyl diphosphate = N(6)-dimethylallyladenosine(37) in tRNA + diphosphate
- TsaB, tRNA A37 threonylcarbamoyladenosine modification protein TsaB (COG1214): BW732_RS10180 (WP_077276626.1, 239 aa)
- TsaC, tRNA A37 threonylcarbamoyladenosine synthetase subunit TsaC/SUA5/YrdC (COG0009; EC 2.7.7.87): BW732_RS09520 (WP_077276535.1, 350 aa)
  L-threonine + hydrogencarbonate + ATP = L-threonylcarbamoyladenylate + diphosphate + H2O
- TsaD, tRNA A37 threonylcarbamoyltransferase TsaD (COG0533; EC 2.3.1.234): BW732_RS10195 (WP_228414939.1, 345 aa)
  L-threonylcarbamoyladenylate + adenosine(37) in tRNA = N(6)-L-threonylcarbamoyladenosine(37) in tRNA + AMP + H(+)
- TsaE, tRNA A37 threonylcarbamoyladenosine biosynthesis protein TsaE (COG0802): BW732_RS04820 (WP_077275722.1, 162 aa)
- TrmB, tRNA G46 N7-methylase TrmB (COG0220; EC 2.1.1.33): BW732_RS07510 (WP_077276168.1, 215 aa)
  guanosine(46) in tRNA + S-adenosyl-L-methionine = N(7)-methylguanosine(46) in tRNA + S-adenosyl-L-homocysteine
- TrmD, tRNA G37 N-methylase TrmD (COG0336; EC 2.1.1.228): BW732_RS01425 (WP_077275116.1, 247 aa)
  guanosine(37) in tRNA + S-adenosyl-L-methionine = N(1)-methylguanosine(37) in tRNA + S-adenosyl-L-homocysteine + H(+)
- MnmA, tRNA U34 2-thiouridine synthase MnmA/TrmU, contains the PP-loop ATPase domain (COG0482; EC 2.8.1.13): BW732_RS10980 (WP_077276776.1, 375 aa)
  S-sulfanyl-L-cysteinyl-[protein] + uridine(34) in tRNA + AH2 + ATP = 2-thiouridine(34) in tRNA + L-cysteinyl-[protein] + A + AMP + diphosphate + H(+)
- MnmE, tRNA U34 5-carboxymethylaminomethyl modifying GTPase MnmE/TrmE (COG0486): BW732_RS06330 (WP_077275959.1, 464 aa)
- MnmG, tRNA U34 5-carboxymethylaminomethyl modifying enzyme MnmG/GidA (COG0445): BW732_RS06325 (WP_077275958.1, 632 aa)
- PcnB, tRNA nucleotidyltransferase/poly(A) polymerase (COG0617; EC 2.7.7.72): BW732_RS11135 (WP_077276924.1, 404 aa)
  a tRNA precursor + 2 CTP + ATP = a tRNA with a 3' CCA end + 3 diphosphate
- QueA, S-adenosylmethionine:tRNA-ribosyltransferase-isomerase (queuine synthetase) (COG0809; EC 2.4.99.17): BW732_RS07090 (WP_077276091.1, 344 aa)
  7-aminomethyl-7-carbaguanosine(34) in tRNA + S-adenosyl-L-methionine = epoxyqueuosine(34) in tRNA + adenine + L-methionine + 2 H(+)
- QueE, 7-carboxy-7-deazaguanine synthase NrdG/QueE (COG0602; EC:4.3.99.3): BW732_RS08395 (WP_077276329.1, 192 aa)
  6-carboxy-5,6,7,8-tetrahydropterin + H(+) = 7-carboxy-7-carbaguanine + NH4(+)
- QueG, Epoxyqueuosine reductase QueG (queuosine biosynthesis) (COG1600; EC 1.17.99.6): BW732_RS07875 (WP_077276232.1, 391 aa)
  epoxyqueuosine(34) in tRNA + AH2 = queuosine(34) in tRNA + A + H2O
- SpoU, tRNA G18 (ribose-2'-O)-methylase SpoU (COG0566; EC 2.1.1.34): BW732_RS04395 (WP_077275642.1, 271 aa), BW732_RS11210 (WP_077276814.1, 252 aa)
  guanosine(18) in tRNA + S-adenosyl-L-methionine = 2'-O-methylguanosine(18) in tRNA + S-adenosyl-L-homocysteine + H(+)
- TadA, tRNA(Arg) A34 adenosine deaminase TadA (COG0590; EC 3.5.4.33): BW732_RS09825 (WP_077276564.1, 165 aa)
  adenosine(34) in tRNA + H2O + H(+) = inosine(34) in tRNA + NH4(+)
- RluF, tRNA(Tyr)-35 pseudouridylate synthase RluF (COG1187): BW732_RS01075 (WP_077275052.1, 234 aa), BW732_RS06700 (WP_077276029.1, 239 aa)
- Tgt, Queuine/archaeosine tRNA-ribosyltransferase (COG0343; EC 2.4.2.29): BW732_RS07095 (WP_077276092.1, 381 aa)
  7-aminomethyl-7-carbaguanine + guanosine(34) in tRNA = 7-aminomethyl-7-carbaguanosine(34) in tRNA + guanine
- TilS, tRNA(Ile)-lysidine synthase TilS/MesJ or tRNA-C32 2-thiocytidine synthase TtcA (COG0037; EC 6.3.4.19;EC 2.8.1.-): BW732_RS06775 (WP_077276042.1, 465 aa), BW732_RS08985 (WP_077276435.1, 245 aa)
  cytidine(34) in tRNA(Ile2) + L-lysine + ATP = lysidine(34) in tRNA(Ile2) + AMP + diphosphate + H(+)
- Trm4, tRNA-C34 or C48 C5-methylase Trm4/Trm9 (COG0144; EC:2.1.1.229;EC 2.1.1.-): BW732_RS07335 (WP_077276136.1, 458 aa)
  5-(carboxymethyl)uridine(34) in tRNA + S-adenosyl-L-methionine = 5-(2-methoxy-2-oxoethyl)uridine(34) in tRNA + S-adenosyl-L-homocysteine
- TrmA, tRNA/tmRNA/rRNA uracil-C5-methylase, TrmA/RlmC/RlmD family (COG2265; EC 2.1.1.35;EC 2.1.1.189;EC 2.1.1.190): BW732_RS00875 (WP_228414952.1, 460 aa)
  uridine(54) in tRNA + S-adenosyl-L-methionine = 5-methyluridine(54) in tRNA + S-adenosyl-L-homocysteine + H(+); uridine(747) in 23S rRNA + S-adenosyl-L-methionine = 5-methyluridine(747) in 23S rRNA + S-adenosyl-L-homocysteine + H(+); uridine(1939) in 23S rRNA + S-adenosyl-L-methionine = 5-methyluridine(1939) in 23S rRNA + S-adenosyl-L-homocysteine + H(+)
- TrmFO, Folate-dependent tRNA-U54 methylase TrmFO/GidA (COG1206; EC 2.1.1.74): BW732_RS01165 (WP_077275066.1, 437 aa)
  (1) uridine(54) in tRNA + (6R)-5,10-methylene-5,6,7,8-tetrahydrofolate + NADH + H(+) = 5-methyluridine(54) in tRNA + (6S)-5,6,7,8-tetrahydrofolate + NAD(+). (2) uridine(54) in tRNA + (6R)-5,10-methylene-5,6,7,8-tetrahydrofolate + NADPH + H(+) = 5-methyluridine(54) in tRNA + (6S)-5,6,7,8-tetrahydrofolate + NADP(+)
- Dcm, tRNA-C38 C5-methylase DNMT2/TRDMT1 (COG0270; EC 2.1.1.204): BW732_RS10670 (WP_162494395.1, 415 aa)
  cytidine(38) in tRNA + S-adenosyl-L-methionine = 5-methylcytidine(38) in tRNA + S-adenosyl-L-homocysteine + H(+)
- CmoM, tRNA-U34 5-carboxymethoxyuridine methylase CmoM (COG2227; EC:2.1.1.-): BW732_RS00600 (WP_077274967.1, 255 aa)
- TapT, tRNA-U47 aminocarboxypropyltransferase TapT (COG1187; EC:2.5.1.25): BW732_RS01075 (WP_077275052.1, 234 aa), BW732_RS06700 (WP_077276029.1, 239 aa)
  a uridine in tRNA + S-adenosyl-L-methionine = a 3-[(3S)-3-amino-3-carboxypropyl]uridine in tRNA + S-methyl-5'-thioadenosine + H(+)
- TrmK, tRNA-A22 N1-methylase (COG2384; EC 2.1.1.217): BW732_RS01065 (WP_077275050.1, 235 aa)
  adenosine(22) in tRNA + S-adenosyl-L-methionine = N(1)-methyladenosine(22) in tRNA + S-adenosyl-L-homocysteine + H(+)
- TrmL, tRNA(Leu) C34 or U34 (ribose-2'-O)-methylase TrmL, contains SPOUT domain (COG0219; EC 2.1.1.207): BW732_RS07930 (WP_077276242.1, 167 aa)
  (1) cytidine(34) in tRNA + S-adenosyl-L-methionine = 2'-O-methylcytidine(34) in tRNA + S-adenosyl-L-homocysteine + H(+). (2) 5-carboxymethylaminomethyluridine(34) in tRNA(Leu) + S-adenosyl-L-methionine = 5-carboxymethylaminomethyl-2'-O-methyluridine(34) in tRNA(Leu) + S-adenosyl-L-homocysteine + H(+)
- TrmN6, tRNA1(Val) A37 N6-methylase TrmN6 (COG4123; EC 2.1.1.223): BW732_RS04155 (WP_077275598.1, 247 aa)
  adenosine(37) in tRNA1(Val) + S-adenosyl-L-methionine = N(6)-methyladenosine(37) in tRNA1(Val) + S-adenosyl-L-homocysteine + H(+)
- TrmR, tRNA 5-hydroxyU34 O-methylase TrmR/YrrM (COG4122; EC 2.1.1.-): BW732_RS02075 (WP_077275235.1, 231 aa)
- Trm14, tRNA-G6 N2-methylase Trm14 (COG0116; EC 2.1.1.256): BW732_RS09580 (WP_077276545.1, 389 aa)
  guanosine(6) in tRNA + S-adenosyl-L-methionine = N(2)-methylguanosine(6) in tRNA + S-adenosyl-L-homocysteine + H(+)
- TruA, tRNA-U38,U39,U40 pseudouridine synthase TruA (COG0101; EC 5.4.99.12): BW732_RS03500 (WP_077275489.1, 245 aa), BW732_RS05915 (WP_077275909.1, 253 aa)
  uridine(38/39/40) in tRNA = pseudouridine(38/39/40) in tRNA
- TruB, tRNA-U55 pseudouridine synthase TruB (COG0130; EC 5.4.99.25): BW732_RS01525 (WP_077275133.1, 305 aa)
  uridine(55) in tRNA = pseudouridine(55) in tRNA
Not found in this genome: MiaB (COG0621), MiaE (COG4445), TcdA (COG1179), Bud32 (COG3642), Pcc1 (COG2892), Trm11 (COG1041), MnmC (COG4121), QueC (COG0603), QueD (COG0720), QueFC (COG0780), CCA1 (COG1746), Cgi121 (COG1617), Gcd14 (COG2519), Pus10 (COG1258), SEN2 (COG1676), SelU (COG2603), Tan1 (COG1818), Thg1 (COG4021), TiaS (COG1571), TmcA (COG1444), TmcAL (COG1323), Trl1 (COG5324), Trm5 (COG2520), Trm7 (COG0293), TrmJ (COG0565), CmoB (COG0500), TrmO (COG1720), TrmY (COG1901), Trm1 (COG1867), Trm10 (COG2419), TruD (COG0585), Tyw1 (COG0731), Tyw3 (COG1590),  (COG2117)
